One subsystem of Gut microbiome atlas model msp_1667, a genome-scale metabolic model of unclassified Christensenellaceae-Catabacteriaceae (metagenomic species pangenome msp_1667): 6 reactions.
The model file names no subsystems; reactions are grouped by the subsystem or pathway that their identifiers have in BiGG, VMH, KEGG or MetaCyc, so a group may be only a fragment of its pathway.

reaction | equation | compartment | EC | gene rule | PMID
Propinol adenylate:CoA ligase (AMP-forming) | CoA + Propionyladenylate → AMP + Propionyl-CoA | cytosol | 6.2.1.1, 6.2.1.17 | - | -
acetyl-CoA:phosphate acetyltransferase | Phosphate + H+ + Propionyl-CoA ⇌ CoA + Propionyl phosphate | cytosol | 2.3.1.8 | - | -
2-Hydroxybutyrate:NAD+ oxidoreductase | NADH + H+ + 2-Oxobutyrate → NAD + 2-Hydroxybutyrate | cytosol | 1.1.1.27 | - | -
Propanoate:CoA ligase (AMP-forming) | PPi + Propionyladenylate → ATP + H+ + Propionate | cytosol | 6.2.1.1, 6.2.1.17 | - | -
Propane-1,2-diol:NAD+ oxidoreductase | NADH + H+ + L-Lactaldehyde → NAD + 1,2-Propanediol | cytosol | 1.1.1.77 | - | -
Acetyl-CoA:formate C-acetyltransferase | CoA + 2-Oxobutyrate → Formate + Propionyl-CoA | cytosol | 2.3.1.54 | - | -

Subsystem: Propanoate metabolism